Tryptophan metabolism - Lacticaseibacillus zeae
KEGG pathway lze00380
Organism: Lacticaseibacillus zeae (Prokaryotes > Bacteria > Bacilli > Lacticaseibacillus)
The steps and any description are KEGG's general ones. This genome's genes are matched to them by orthology.
Class: Metabolism > Amino acid metabolism

[Reactions]
  3-Hydroxyanthranilate => Cinnavalininate. 2 3-Hydroxyanthranilate + 4 Oxygen <=> Cinnavalininate + 2 Superoxide + 2 Hydrogen peroxide + 2 H+ (R02670, EC 1.11.1.6). Catalysed by catalase: KG087_13240.
  (Indol-3-yl)acetamide => Indole-3-acetate. (Indol-3-yl)acetamide + H2O <=> Indole-3-acetate + Ammonia (R03096, EC 3.5.1.4). Catalysed by amidase: KG087_10705.
  2-Oxoadipate => Glutaryl-CoA. 2-Oxoadipate + CoA + NAD+ <=> Glutaryl-CoA + CO2 + NADH + H+ (R01933, EC 1.2.1.-). Catalysed by dihydrolipoyl dehydrogenase: lpdA (KG087_06310).
  Acetoacetyl-CoA => Acetyl-CoA. 2 Acetyl-CoA <=> CoA + Acetoacetyl-CoA (R00238, EC 2.3.1.9). Catalysed by acetyl-CoA C-acetyltransferase: KG087_08545.
